Pathway: Homologous recombination - Wenyingzhuangia fucanilytica
KEGG pathway wfu03440
Organism: Wenyingzhuangia fucanilytica (Prokaryotes > Bacteria > Bacteroidota > Wenyingzhuangia)
Projected from a reference pathway through KEGG orthologs, so not all of it need apply to this organism.
Class: Genetic Information Processing > Replication and repair

Genes:
* AXE80_09865: single-stranded-DNA-specific exonuclease RecJ [K07462; EC 3.1.-.-]
* AXE80_13240: single-stranded DNA-binding protein [K03111]
* AXE80_13760: single-stranded DNA-binding protein [K03111]
* AXE80_04725: DNA recombination protein RecF [K03629]
* AXE80_08765: recombination protein RecR [K06187]
* AXE80_12775: DNA recombination/repair protein RecA [K03553]
* AXE80_13115: Holliday junction ATP-dependent DNA helicase RuvA [K03550]
* AXE80_01980: ATP-dependent DNA helicase RuvB [K03551; EC 5.6.2.4]
* AXE80_10955: crossover junction endodeoxyribonuclease RuvC [K01159; EC 3.1.21.10]
* AXE80_02425: ATP-dependent DNA helicase RecG [K03655; EC 5.6.2.4]
* AXE80_09585: DNA polymerase III subunit alpha [K02337; EC 2.7.7.7]
* AXE80_00690: DNA polymerase III subunit beta [K02338; EC 2.7.7.7]
* AXE80_04205: DNA polymerase III subunit delta [K02340; EC 2.7.7.7]
* AXE80_13435: DNA polymerase III subunit delta' [K02341; EC 2.7.7.7]
* AXE80_05440: DNA polymerase III subunit epsilon [K02342; EC 2.7.7.7]
* AXE80_08275: DNA polymerase III subunit epsilon [K02342; EC 2.7.7.7]
* AXE80_09990: DNA polymerase III subunit epsilon [K02342; EC 2.7.7.7]
* AXE80_06410: primosomal protein N' [K04066; EC 5.6.2.4]
